Ubiquinone biosynthesis in Thermochromatium tepidum ATCC 43061

Class: Cofactor biosynthesis. Proteins placed by automatic annotation (unreviewed entries).

Member: 4-hydroxybenzoate polyprenyltransferase (EC 2.5.1.39). Genes: ubiA (E6P07_04310, A0A6I6EDS7)
  all-trans-octaprenyl diphosphate + 4-hydroxybenzoate = 4-hydroxy-3-(all-trans-octaprenyl)benzoate + diphosphate [RHEA:27782]
Member: 2-methoxy-6-polyprenyl-1,4-benzoquinol methylase (EC 2.1.1.201); demethylmenaquinone methyltransferase (EC 2.1.1.163). Genes: ubiE (E6P07_12055, A0A6I6E3X0)
  a 2-methoxy-6-(all-trans-polyprenyl)benzene-1,4-diol + S-adenosyl-L-methionine = a 5-methoxy-2-methyl-3-(all-trans-polyprenyl)benzene-1,4-diol + S-adenosyl-L-homocysteine + H(+) [RHEA:28286]
  a 2-demethylmenaquinol + S-adenosyl-L-methionine = a menaquinol + S-adenosyl-L-homocysteine + H(+) [RHEA:42640]
Member: 4-hydroxy-3-polyprenylbenzoate decarboxylase (EC 4.1.1.98). Genes: ubiD (E6P07_01275, A0A6I6E505)
  a 4-hydroxy-3-(all-trans-polyprenyl)benzoate + H(+) = a 2-(all-trans-polyprenyl)phenol + CO2 [RHEA:41680]
Member: 3-demethylubiquinol 3-O-methyltransferase (EC 2.1.1.64); 2-polyprenyl-6-hydroxyphenol methylase (EC 2.1.1.222). Genes: ubiG (E6P07_07795, A0A6I6E4Z0), ubiG (E6P07_00845, A0A6I6EE46)
  a 3-demethylubiquinol + S-adenosyl-L-methionine = a ubiquinol + S-adenosyl-L-homocysteine + H(+) [RHEA:44380]
  a 3-(all-trans-polyprenyl)benzene-1,2-diol + S-adenosyl-L-methionine = a 2-methoxy-6-(all-trans-polyprenyl)phenol + S-adenosyl-L-homocysteine + H(+) [RHEA:31411]
Member: 3-demethoxyubiquinol 3-hydroxylase (EC 1.14.99.60). Genes: coq7 (E6P07_02780, A0A6I6E5Q2)
  a 5-methoxy-2-methyl-3-(all-trans-polyprenyl)benzene-1,4-diol + AH2 + O2 = a 3-demethylubiquinol + A + H2O [RHEA:50908]
Other members. Genes: ubiU (E6P07_03205, A0A6I6DX15), ubiK (E6P07_07095, A0A6I6E1F4), ubiV (E6P07_03210, A0A6I6E2X2), ubiT (E6P07_03315, A0A6I6E2Z3), ubiH (E6P07_11060, A0A6I6EA48), ubiJ (E6P07_12060, A0A6I6EEE5), E6P07_11065 (A0A6I6EEQ0), ubiB (E6P07_12065, A0A6I6EKN6)
